Chorismate biosynthesis in Sphingomonas turrisvirgatae

Class: Metabolic intermediate biosynthesis. Proteins placed by automatic annotation (unreviewed entries).

Sub-pathway: chorismate from D-erythrose 4-phosphate and phosphoenolpyruvate
Step 2 of 7: 3-dehydroquinate synthase (EC 4.2.3.4). Genes: aroB (BFL28_16580, A0A1E3LVW0)
  7-phospho-2-dehydro-3-deoxy-D-arabino-heptonate = 3-dehydroquinate + phosphate [RHEA:21968]
Step 3 of 7: 3-dehydroquinate dehydratase (EC 4.2.1.10). Genes: aroQ (BFL28_18170, A0A1E3LX58)
  3-dehydroquinate = 3-dehydroshikimate + H2O [RHEA:21096]
Step 4 of 7: shikimate dehydrogenase (NADP(+)) (EC 1.1.1.25). Genes: aroE (BFL28_07685, A0A1E3LQD1)
  shikimate + NADP(+) = 3-dehydroshikimate + NADPH + H(+) [RHEA:17737]
Step 5 of 7: shikimate kinase (EC 2.7.1.71). Genes: aroK (BFL28_16575, A0A1E3LVT1)
  shikimate + ATP = 3-phosphoshikimate + ADP + H(+) [RHEA:13121]
Step 6 of 7: 3-phosphoshikimate 1-carboxyvinyltransferase (EC 2.5.1.19). Genes: aroA (BFL28_07295, A0A1E3LSR6)
  3-phosphoshikimate + phosphoenolpyruvate = 5-O-(1-carboxyvinyl)-3-phosphoshikimate + phosphate [RHEA:21256]
Step 7 of 7: chorismate synthase (EC 4.2.3.5). Genes: aroC (BFL28_08885, A0A1E3M1C4)
  5-O-(1-carboxyvinyl)-3-phosphoshikimate = chorismate + phosphate [RHEA:21020]
